Purine catabolism in Prevotella nanceiensis DSM 19126
Subsystem of AGORA2 Prevotella nanceiensis DSM 19126, a genome-scale metabolic model of Prevotella nanceiensis DSM 19126, version 2.01. It holds 9 reactions and 8 genes.
Reactions are grouped by the subsystem they have in other AGORA2 strains.

reaction | equation | compartment | EC | gene rule | PMID
5aizc decarboxylase | 5-amino-1-(5-phospho-D-ribosyl)imidazole-4-carboxylate + H+ => 5-amino-1-(5-phospho-D-ribosyl)imidazole + CO2 | cytoplasm | 4.1.1.21 | (g.29667.CDS.452 and unknown gene) or g.29667.CDS.452 | -
5-Nucleotidase (IMP) | H2O + IMP => Inosine + phosphate | cytoplasm | 3.1.3.5, 3.1.3.99 | g.29667.CDS.1061 or g.29667.CDS.640 or g.29667.CDS.1495 | -
Purine-Nucleoside Phosphorylase (Inosine) | Inosine + phosphate <=> Hypoxanthine + alpha-D-Ribose 1-phosphate | cytoplasm | 2.4.2.1, 2.4.2.15 | g.29667.CDS.264 or g.29667.CDS.577 | -
Purine-Nucleoside Phosphorylase (Deoxyinosine) | Deoxyinosine + phosphate <=> 2-Deoxy-D-ribose 1-phosphate + Hypoxanthine | cytoplasm | 2.4.2.1, 2.4.2.4 | g.29667.CDS.264 or g.29667.CDS.577 | -
Purine-Nucleoside Phosphorylase (Deoxyadenosine) | 2-deoxyadenosine + phosphate <=> 2-Deoxy-D-ribose 1-phosphate + Adenine | cytoplasm | 2.4.2.1 | g.29667.CDS.577 or g.29667.CDS.264 | -
Purine-Nucleoside Phosphorylase (Deoxyguanosine) | Deoxyguanosine + phosphate <=> 2-Deoxy-D-ribose 1-phosphate + Guanine | cytoplasm | 2.4.2.1, 2.4.2.4 | g.29667.CDS.577 or g.29667.CDS.264 | -
Purine-Nucleoside Phosphorylase (Guanosine) | Guanosine + phosphate <=> Guanine + alpha-D-Ribose 1-phosphate | cytoplasm | 2.4.2.1, 2.4.2.15 | g.29667.CDS.264 or g.29667.CDS.577 | -
Ureidoglycine aminohydrolase | H2O + Ureidoglycine <=> Ammonium + (-)-Ureidoglycolate | cytoplasm | 3.5.3.26 | g.29667.CDS.1273 | -
xanthine phosphoribosyltransferase | 5-Phospho-alpha-D-ribose 1-diphosphate + Xanthine => Diphosphate + Xanthosine 5-phosphate | cytoplasm | 2.4.2.22, 2.4.2.8 | 1122988.3.1843.peg | -